7-cyano-7-deazaguanine biosynthesis in Prevotella brunnea

Class: Purine metabolism. Proteins placed by automatic annotation (unreviewed entries).

Member: 7-cyano-7-deazaguanine synthase (EC 6.3.4.20). Genes: queC (ETF27_00850, A0A5C8GM81)
  7-carboxy-7-carbaguanine + NH4(+) + 2 ATP = 7-cyano-7-carbaguanine + 2 AMP + 2 diphosphate + 2 H(+) [RHEA:27982]
